# Lysine degradation - Priestia megaterium QM B1551
KEGG pathway bmq00310
Organism: Priestia megaterium QM B1551 (Prokaryotes > Bacteria > Bacilli > Priestia)
Genes are placed on KEGG's reference pathway by orthology. The organism may not use every step.
Class: Metabolism > Amino acid metabolism

Reactions
- 5-Aminopentanoate <=> 5-Oxopentanoate. 5-Aminopentanoate + 2-Oxoglutarate <=> 5-Oxopentanoate + L-Glutamate (R02274, EC 2.6.1.48). Catalysed by 4-aminobutyrate aminotransferase / (S)-3-amino-2-methylpropionate transaminase / 5-aminovalerate transaminase: gabT (BMQ_4078).
- 5-Oxopentanoate <=> Glutarate. 5-Oxopentanoate + NAD+ + H2O <=> Glutarate + NADH + H+ (R02401, EC 1.2.1.20). Catalysed by succinate-semialdehyde dehydrogenase / glutarate-semialdehyde dehydrogenase: BMQ_1453, BMQ_4076.
- Acetoacetyl-CoA => Acetyl-CoA. 2 Acetyl-CoA <=> CoA + Acetoacetyl-CoA (R00238, EC 2.3.1.9). Catalysed by acetyl-CoA C-acetyltransferase: BMQ_2371, BMQ_2497, BMQ_4407, mmgA (BMQ_5185).
- [Dihydrolipoyllysine-residue succinyltransferase] S-glutaryldihydrolipoyllysine => Glutaryl-CoA. Glutaryl-CoA + Enzyme N6-(dihydrolipoyl)lysine <=> CoA + [Dihydrolipoyllysine-residue succinyltransferase] S-glutaryldihydrolipoyllysine (R02571, EC 2.3.1.61). Catalysed by 2-oxoglutarate dehydrogenase E2 component (dihydrolipoamide succinyltransferase): odhB (BMQ_2896).
- Enzyme N6-(dihydrolipoyl)lysine => Enzyme N6-(lipoyl)lysine. Enzyme N6-(dihydrolipoyl)lysine + NAD+ <=> Enzyme N6-(lipoyl)lysine + NADH + H+ (R07618, EC 1.8.1.4). Catalysed by dihydrolipoyl dehydrogenase: pdhD (BMQ_1349), acoL (BMQ_1882), lpdV (BMQ_4440).
- Cadaverine => 5-Aminopentanal. Cadaverine + 2-Oxoglutarate <=> 5-Aminopentanal + L-Glutamate (R12214, EC 2.6.1.82). Catalysed by putrescine aminotransferase: rocD (BMQ_0863).
- L-Lysine <=> (3S)-3,6-Diaminohexanoate (R00461, EC 5.4.3.2). Catalysed by lysine 2,3-aminomutase: kamA (BMQ_2377), BMQ_4040.
- Acetoacetate + Butanoyl-CoA => Acetoacetyl-CoA. Butanoyl-CoA + Acetoacetate <=> Butanoic acid + Acetoacetyl-CoA (R01365, EC 2.8.3.9). Catalysed by acetate CoA/acetoacetate CoA-transferase alpha subunit: BMQ_4044; acetate CoA/acetoacetate CoA-transferase beta subunit: BMQ_4043.
- D-Lysine <=> 6-Amino-2-oxohexanoate. D-Lysine + 2-Oxo acid <=> 6-Amino-2-oxohexanoate + D-Amino acid (R02851, EC 2.6.1.21). Catalysed by D-alanine transaminase: dat (BMQ_4038).
- 4-Trimethylammoniobutanal => 4-Trimethylammoniobutanoate. 4-Trimethylammoniobutanal + NAD+ + H2O <=> 4-Trimethylammoniobutanoate + NADH + H+ (R03283, EC 1.2.1.3). Catalysed by aldehyde dehydrogenase (NAD+): BMQ_1564, BMQ_2140, BMQ_3373.
